Organism: Acidimicrobium ferrooxidans DSM 10331, genome GCF_000023265.1 (Actinomycetota); 20 of 21 orthologous groups of one pathway present.

- RpsA, Ribosomal protein S1 (COG0539): AFER_RS05530 (WP_015798499.1, 427 aa)
- RpsB, Ribosomal protein S2 (COG0052): AFER_RS03215 (WP_041661655.1, 229 aa)
- RpsC, Ribosomal protein S3 (COG0092): AFER_RS02090 (WP_015797873.1, 288 aa)
- RpsD, Ribosomal protein S4 or related protein (COG0522): AFER_RS02190 (WP_015797894.1, 208 aa)
- RpsE, Ribosomal protein S5 (COG0098): AFER_RS02145 (WP_015797884.1, 183 aa)
- RpsF, Ribosomal protein S6 (COG0360): AFER_RS00230 (WP_012784139.1, 112 aa)
- RpsG, Ribosomal protein S7 (COG0049): AFER_RS02040 (WP_015797863.1, 156 aa)
- RpsH, Ribosomal protein S8 (COG0096): AFER_RS02130 (WP_015797881.1, 136 aa)
- RpsI, Ribosomal protein S9 (COG0103): AFER_RS02215 (WP_015797899.1, 130 aa)
- RpsJ, Ribosomal protein S10 (COG0051): AFER_RS02055 (WP_015797866.1, 108 aa)
- RpsK, Ribosomal protein S11 (COG0100): AFER_RS02185 (WP_015797893.1, 132 aa)
- RpsL, Ribosomal protein S12 (COG0048): AFER_RS02035 (WP_015797862.1, 123 aa)
- RpsM, Ribosomal protein S13 (COG0099): AFER_RS02180 (WP_015797892.1, 125 aa)
- RpsN, Ribosomal protein S14 (COG0199): AFER_RS02125 (WP_015797880.1, 61 aa)
- RpsO, Ribosomal protein S15P/S13E (COG0184): AFER_RS03300 (WP_015798091.1, 85 aa)
- RpsP, Ribosomal protein S16 (COG0228): AFER_RS07765 (WP_015798903.1, 83 aa)
- RpsQ, Ribosomal protein S17 (COG0186): AFER_RS02105 (WP_015797876.1, 90 aa)
- RpsR, Ribosomal protein S18 (COG0238): AFER_RS11390 (WP_012784137.1, 135 aa)
- RpsS, Ribosomal protein S19 (COG0185): AFER_RS02080 (WP_015797871.1, 93 aa)
- RpsT, Ribosomal protein S20 (COG0268): AFER_RS06665 (WP_015798711.1, 89 aa)
Not found in this genome: RpsU (COG0828)

Pathway or system: Ribosome 30S subunit.
